EMBL GEMs Sphingobium japonicum UT26S: Aromatic Compound degradation
Organism: Sphingobium japonicum UT26S
11 reactions and 6 genes.
The model file names no subsystems; reactions are grouped by the subsystem or pathway that their identifiers have in BiGG, VMH, KEGG or MetaCyc, so a group may be only a fragment of its pathway.

1. Benzyl alcohol dehydrogenase (BZALDH), EC 1.1.1.90
   NAD+ + Benzyl alcohol <=> H+ + NADH + Benzaldehyde  (cytosol)
   Genes: SJA_RS19090 [WP_013054046_1]

2. Benzaldehyde dehydrogenase (BZDH), EC 1.2.1.29
   H2O + NAD+ + Benzaldehyde => 2 H+ + NADH + Benzoate  (cytosol)
   Genes: SJA_RS11245 [WP_013040598_1]

3. Succinyl:benzoate CoA transferase (SUCBZT1)
   4 H+ + Succinyl-CoA + Benzoate <=> Succinate + Benzoyl-CoA  (cytosol)

4. Benzoylsuccinyl-CoA thiolase (BSCT)
   CoA + 4 H+ + O-Succinylbenzoyl-CoA <=> Succinyl-CoA + Benzoyl-CoA  (cytosol)
   Genes: SJA_RS01875 [WP_007682890_1] and SJA_RS01010 [WP_013038847_1]

5. Benzylsuccinate CoA-transferase (BZSCT), EC 2.8.3.15
   Succinyl-CoA + Benzylsuccinate <=> Succinate + Benzylsuccinyl-CoA  (cytosol)

6. Benzylsuccinyl-CoA dehydrogenase (BZSCD)
   FADH2 + E-Phenylitaconyl-CoA => FAD + Benzylsuccinyl-CoA  (cytosol)
   Genes: SJA_RS12805 [WP_007683637_1]

7. Benzylsuccinate synthase (BZSS), EC 4.1.99.11
   Fumarate + Toluene <=> Benzylsuccinate  (cytosol)

8. P-cresol transport vis diffusion (extra-organism to periplasm) (CREStex)
   P-Cresol [periplasm] <=> P-Cresol [extracellular space]

9. Phenylitaconyl-CoA hydratase (PICH), EC 4.2.1.-
   H2O + E-Phenylitaconyl-CoA <=> (Hydroxymethylphenyl)succinyl-CoA  (cytosol)
   Genes: SJA_RS06560 [WP_013039782_1]

10. 2-[hydroxy(phenyl)methyl]-succinyl-CoA dehydrogenase (HMPSCD)
   NAD+ + (Hydroxymethylphenyl)succinyl-CoA <=> H+ + NADH + O-Succinylbenzoyl-CoA  (cytosol)

11. VNDH 2 (VNDH_2), EC 1.2.1.64
   H2O + NAD+ + 4-Hydroxybenzaldehyde => 4-Hydroxybenzoate + 2 H+ + NADH  (cytosol)
   Genes: SJA_RS11245 [WP_013040598_1]

Genes: SJA_RS01875, SJA_RS01010, SJA_RS19090, SJA_RS11245, SJA_RS12805, SJA_RS06560